Organism: Arabidopsis thaliana
Source: MapMan bin assignment (MapMan store resource 532)

Genes assigned to this bin (1):
- AT4G27120 (DDRGK domain protein)

MapMan bin: Protein homeostasis > ubiquitin-proteasome system > ubiquitin-fold protein conjugation > UFM conjugation > substrate adaptor protein (DDRGK1)
Identifier: 19.2.2.6.5
Parent bin: Protein homeostasis > ubiquitin-proteasome system > ubiquitin-fold protein conjugation > UFM conjugation
